Chlorophyll biosynthesis in Panax notoginseng

Class: Porphyrin-containing compound metabolism. Proteins placed by automatic annotation (unreviewed entries).

Other members. Genes: A0A076VAK4
